# K4CVH1
Organism: Solanum lycopersicum

Receptors in cell-cell communication lists:
- LOC101251805: listed by PlantPhoneDB; from orthologs
- SlMMP1: listed by PlantPhoneDB; from orthologs
- SlMMP2: listed by PlantPhoneDB; from orthologs